L-isoleucine biosynthesis in Alkanindiges illinoisensis

Class: Amino-acid biosynthesis. Proteins placed by automatic annotation (unreviewed entries).

Sub-pathway: 2-oxobutanoate from L-threonine
Step 1 of 1: threonine ammonia-lyase (EC 4.3.1.19). Genes: ilvA (E2B99_01680, A0A4Y7XFD2)
  L-threonine = 2-oxobutanoate + NH4(+) [RHEA:22108]

Sub-pathway: L-isoleucine from 2-oxobutanoate
Step 1 of 4: acetolactate synthase (EC 2.2.1.6). Genes: E2B99_03655 (A0A4Y7XE16), ilvN (E2B99_03650, A0A4Y7XFK2)
  2 pyruvate + H(+) = (2S)-2-acetolactate + CO2 [RHEA:25249]
Step 2 of 4: ketol-acid reductoisomerase (NADP(+)) (EC 1.1.1.86); ketol-acid reductoisomerase [NAD(P)(+)] (EC 1.1.1.383). Genes: ilvC (E2B99_03645, A0A4Y7XE12)
  (2R)-2,3-dihydroxy-3-methylbutanoate + NADP(+) = (2S)-2-acetolactate + NADPH + H(+) [RHEA:22068]
  (2R,3R)-2,3-dihydroxy-3-methylpentanoate + NADP(+) = (S)-2-ethyl-2-hydroxy-3-oxobutanoate + NADPH + H(+) [RHEA:13493]
Step 3 of 4: dihydroxy-acid dehydratase (EC 4.2.1.9). Genes: ilvD (E2B99_09500, A0A4Y7XB43)
  (2R)-2,3-dihydroxy-3-methylbutanoate = 3-methyl-2-oxobutanoate + H2O [RHEA:24809]
  (2R,3R)-2,3-dihydroxy-3-methylpentanoate = (S)-3-methyl-2-oxopentanoate + H2O [RHEA:27694]
Step 4 of 4: branched-chain-amino-acid transaminase (EC 2.6.1.42). Genes: ilvE (E2B99_12880, A0A4Y7XAH0)
  L-isoleucine + 2-oxoglutarate = (S)-3-methyl-2-oxopentanoate + L-glutamate [RHEA:24801]
  L-valine + 2-oxoglutarate = 3-methyl-2-oxobutanoate + L-glutamate [RHEA:24813]
  L-leucine + 2-oxoglutarate = 4-methyl-2-oxopentanoate + L-glutamate [RHEA:18321]
